Fatty acid biosynthesis in Hipposideros armiger

Class: Lipid metabolism. Proteins placed by automatic annotation (unreviewed entries).

Member: 3-hydroxyacyl-[acyl-carrier-protein] dehydratase (EC 4.2.1.59); 3-oxoacyl-[acyl-carrier-protein] reductase (EC 1.1.1.100); beta-ketoacyl-[acyl-carrier-protein] synthase I (EC 2.3.1.41); [acyl-carrier-protein] S-malonyltransferase (EC 2.3.1.39); enoyl-[acyl-carrier-protein] reductase (NADPH, Re-specific) (EC 1.3.1.39); enoyl-[acyl-carrier-protein] reductase (EC 1.3.1.104); [acyl-carrier-protein] S-acetyltransferase (EC 2.3.1.38); oleoyl-[acyl-carrier-protein] hydrolase (EC 3.1.2.14). Genes: FASN (A0A8B7SVS4)
  a (3R)-hydroxyacyl-[ACP] = a (2E)-enoyl-[ACP] + H2O [RHEA:13097]
  (3R)-hydroxydecanoyl-[ACP] = (2E)-decenoyl-[ACP] + H2O [RHEA:41860]
  a (3R)-hydroxyacyl-[ACP] + NADP(+) = a 3-oxoacyl-[ACP] + NADPH + H(+) [RHEA:17397]
  a fatty acyl-[ACP] + malonyl-[ACP] + H(+) = a 3-oxoacyl-[ACP] + holo-[ACP] + CO2 [RHEA:22836]
  holo-[ACP] + malonyl-CoA = malonyl-[ACP] + CoA [RHEA:41792]
  tetradecanoyl-[ACP] + malonyl-[ACP] + H(+) = 3-oxohexadecanoyl-[ACP] + holo-[ACP] + CO2 [RHEA:41900]
  hexanoyl-[ACP] + malonyl-[ACP] + H(+) = 3-oxooctanoyl-[ACP] + holo-[ACP] + CO2 [RHEA:41836]
  dodecanoyl-[ACP] + malonyl-[ACP] + H(+) = 3-oxotetradecanoyl-[ACP] + holo-[ACP] + CO2 [RHEA:41884]
  decanoyl-[ACP] + malonyl-[ACP] + H(+) = 3-oxododecanoyl-[ACP] + holo-[ACP] + CO2 [RHEA:41868]
  octanoyl-[ACP] + malonyl-[ACP] + H(+) = 3-oxodecanoyl-[ACP] + holo-[ACP] + CO2 [RHEA:41852]
  butanoyl-[ACP] + malonyl-[ACP] + H(+) = 3-oxohexanoyl-[ACP] + holo-[ACP] + CO2 [RHEA:41820]
  a 2,3-saturated acyl-[ACP] + NADP(+) = a (2E)-enoyl-[ACP] + NADPH + H(+) [RHEA:22564]
  (3R)-hydroxyhexadecanoyl-[ACP] = (2E)-hexadecenoyl-[ACP] + H2O [RHEA:41908]
  (3R)-hydroxyhexanoyl-[ACP] = (2E)-hexenoyl-[ACP] + H2O [RHEA:41828]
  3-oxodecanoyl-[ACP] + NADPH + H(+) = (3R)-hydroxydecanoyl-[ACP] + NADP(+) [RHEA:41856]
  (3R)-hydroxytetradecanoyl-[ACP] = (2E)-tetradecenoyl-[ACP] + H2O [RHEA:41892]
  3-oxooctanoyl-[ACP] + NADPH + H(+) = (3R)-hydroxyoctanoyl-[ACP] + NADP(+) [RHEA:41840]
  3-oxohexanoyl-[ACP] + NADPH + H(+) = (3R)-hydroxyhexanoyl-[ACP] + NADP(+) [RHEA:41824]
  hexadecanoyl-[ACP] + malonyl-[ACP] + H(+) = 3-oxooctadecanoyl-[ACP] + holo-[ACP] + CO2 [RHEA:41916]
  (3R)-hydroxybutanoyl-[ACP] = (2E)-butenoyl-[ACP] + H2O [RHEA:41808]
  3-oxobutanoyl-[ACP] + NADPH + H(+) = (3R)-hydroxybutanoyl-[ACP] + NADP(+) [RHEA:41804]
  (2E)-butenoyl-[ACP] + NADPH + H(+) = butanoyl-[ACP] + NADP(+) [RHEA:41812]
  3-oxohexadecanoyl-[ACP] + NADPH + H(+) = (3R)-hydroxyhexadecanoyl-[ACP] + NADP(+) [RHEA:41904]
  (3R)-hydroxyoctanoyl-[ACP] = (2E)-octenoyl-[ACP] + H2O [RHEA:41844]
  (3R)-hydroxydodecanoyl-[ACP] = (2E)-dodecenoyl-[ACP] + H2O [RHEA:41876]
  3-oxooctadecanoyl-[ACP] + NADPH + H(+) = (3R)-hydroxyoctadecanoyl-[ACP] + NADP(+) [RHEA:41920]
  holo-[ACP] + acetyl-CoA = acetyl-[ACP] + CoA [RHEA:41788]
  (2E)-hexenoyl-[ACP] + NADPH + H(+) = hexanoyl-[ACP] + NADP(+) [RHEA:41832]
  (2E)-hexadecenoyl-[ACP] + NADPH + H(+) = hexadecanoyl-[ACP] + NADP(+) [RHEA:41912]
  (2E)-tetradecenoyl-[ACP] + NADPH + H(+) = tetradecanoyl-[ACP] + NADP(+) [RHEA:41896]
  (2E)-octadecenoyl-[ACP] + NADPH + H(+) = octadecanoyl-[ACP] + NADP(+) [RHEA:41928]
  tetradecanoyl-[ACP] + H2O = tetradecanoate + holo-[ACP] + H(+) [RHEA:30123]
  (2E)-octenoyl-[ACP] + NADPH + H(+) = octanoyl-[ACP] + NADP(+) [RHEA:41848]
  (3R)-hydroxyoctadecanoyl-[ACP] = (2E)-octadecenoyl-[ACP] + H2O [RHEA:41924]
  (2E)-decenoyl-[ACP] + NADPH + H(+) = decanoyl-[ACP] + NADP(+) [RHEA:41864]
  (2E)-dodecenoyl-[ACP] + NADPH + H(+) = dodecanoyl-[ACP] + NADP(+) [RHEA:41880]
  3-oxododecanoyl-[ACP] + NADPH + H(+) = (3R)-hydroxydodecanoyl-[ACP] + NADP(+) [RHEA:41872]
  hexadecanoyl-[ACP] + H2O = hexadecanoate + holo-[ACP] + H(+) [RHEA:41932]
  acetyl-[ACP] + malonyl-[ACP] + H(+) = 3-oxobutanoyl-[ACP] + holo-[ACP] + CO2 [RHEA:41800]
  3-oxotetradecanoyl-[ACP] + NADPH + H(+) = (3R)-hydroxytetradecanoyl-[ACP] + NADP(+) [RHEA:41888]
Member: beta-ketoacyl-[acyl-carrier-protein] synthase I (EC 2.3.1.41). Genes: OXSM (A0A8B7Q6B9)
  a fatty acyl-[ACP] + malonyl-[ACP] + H(+) = a 3-oxoacyl-[ACP] + holo-[ACP] + CO2 [RHEA:22836]
  tetradecanoyl-[ACP] + malonyl-[ACP] + H(+) = 3-oxohexadecanoyl-[ACP] + holo-[ACP] + CO2 [RHEA:41900]
  decanoyl-[ACP] + malonyl-[ACP] + H(+) = 3-oxododecanoyl-[ACP] + holo-[ACP] + CO2 [RHEA:41868]
  hexanoyl-[ACP] + malonyl-[ACP] + H(+) = 3-oxooctanoyl-[ACP] + holo-[ACP] + CO2 [RHEA:41836]
  dodecanoyl-[ACP] + malonyl-[ACP] + H(+) = 3-oxotetradecanoyl-[ACP] + holo-[ACP] + CO2 [RHEA:41884]
  octanoyl-[ACP] + malonyl-[ACP] + H(+) = 3-oxodecanoyl-[ACP] + holo-[ACP] + CO2 [RHEA:41852]
  butanoyl-[ACP] + malonyl-[ACP] + H(+) = 3-oxohexanoyl-[ACP] + holo-[ACP] + CO2 [RHEA:41820]
Member: very-long-chain 3-oxoacyl-CoA synthase (EC 2.3.1.199). Genes: ELOVL1 (A0A8B7RGN6), ELOVL4 (A0A8B7S294), ELOVL7 (A0A8B7SY18)
  a very-long-chain acyl-CoA + malonyl-CoA + H(+) = a very-long-chain 3-oxoacyl-CoA + CO2 + CoA [RHEA:32727]
Member: very-long-chain 3-oxoacyl-CoA synthase (EC 2.3.1.199). Genes: ELOVL6 (A0A8B7QV52)
  a very-long-chain acyl-CoA + malonyl-CoA + H(+) = a very-long-chain 3-oxoacyl-CoA + CO2 + CoA [RHEA:32727]
  hexadecanoyl-CoA + malonyl-CoA + H(+) = 3-oxooctadecanoyl-CoA + CO2 + CoA [RHEA:35315]
  (9Z)-octadecenoyl-CoA + malonyl-CoA + H(+) = 3-oxo-(11Z)-eicosenoyl-CoA + CO2 + CoA [RHEA:36511]
  (9Z,12Z,15Z)-octadecatrienoyl-CoA + malonyl-CoA + H(+) = (11Z,14Z,17Z)-3-oxoeicosatrienoyl-CoA + CO2 + CoA [RHEA:36523]
  (9Z,12Z)-octadecadienoyl-CoA + malonyl-CoA + H(+) = (11Z,14Z)-3-oxoicosa-11,14-dienoyl-CoA + CO2 + CoA [RHEA:36503]
  (9Z)-hexadecenoyl-CoA + malonyl-CoA + H(+) = 3-oxo-(11Z)-octadecenoyl-CoA + CO2 + CoA [RHEA:39675]
  dodecanoyl-CoA + malonyl-CoA + H(+) = 3-oxotetradecanoyl-CoA + CO2 + CoA [RHEA:60140]
  tetradecanoyl-CoA + malonyl-CoA + H(+) = 3-oxohexadecanoyl-CoA + CO2 + CoA [RHEA:39167]
Member: [acyl-carrier-protein] S-malonyltransferase (EC 2.3.1.39). Genes: MCAT (A0A8B7PUZ9)
  holo-[ACP] + malonyl-CoA = malonyl-[ACP] + CoA [RHEA:41792]
Member: very-long-chain (3R)-3-hydroxyacyl-CoA dehydratase (EC 4.2.1.134). Genes: HACD3 (A0A8B7RP17), HACD2 (A0A8B7S546), HACD1 (A0A8B7T1Q8), HACD4 (A0A8B7TG66)
  a very-long-chain (3R)-3-hydroxyacyl-CoA = a very-long-chain (2E)-enoyl-CoA + H2O [RHEA:45812]
  (3R)-hydroxyhexadecanoyl-CoA = (2E)-hexadecenoyl-CoA + H2O [RHEA:39159]
